Organism: Caldalkalibacillus thermarum TA2.A1, genome GCF_019856495.1 (Bacilli); 7 of 12 orthologous groups of one pathway present.

- ribA, GTP cyclohydrolase II (COG0807; EC 3.5.4.25): HUR95_RS12670 (WP_222822628.1, 398 aa)
  GTP + 4 H2O = 2,5-diamino-6-hydroxy-4-(5-phosphoribosylamino)-pyrimidine + formate + 2 phosphate + 3 H(+)
- RibD1, Diaminohydroxyphosphoribosylaminopyrimidine deaminase (COG0117; EC 3.5.4.26): HUR95_RS12680 (WP_007504127.1, 365 aa)
  2,5-diamino-6-hydroxy-4-(5-phosphoribosylamino)-pyrimidine + H2O + H(+) = 5-amino-6-(5-phospho-D-ribosylamino)uracil + NH4(+)
- RibD2, 5-amino-6-(5-phosphoribosylamino)uracil reductase (COG1985; EC 1.1.1.193): HUR95_RS12680 (WP_007504127.1, 365 aa)
  5-amino-6-(5-phospho-D-ribitylamino)uracil + NADP(+) = 5-amino-6-(5-phospho-D-ribosylamino)uracil + NADPH + H(+)
- RibB, 3,4-dihydroxy-2-butanone 4-phosphate synthase (COG0108; EC 4.1.99.12): HUR95_RS12670 (WP_222822628.1, 398 aa)
  D-ribulose 5-phosphate = (2S)-2-hydroxy-3-oxobutyl phosphate + formate + H(+)
- RibE, 6,7-dimethyl-8-ribityllumazine synthase (COG0054; EC 2.5.1.78): HUR95_RS12665 (WP_007504130.1, 156 aa)
  (2S)-2-hydroxy-3-oxobutyl phosphate + 5-amino-6-(D-ribitylamino)uracil = 6,7-dimethyl-8-(1-D-ribityl)lumazine + phosphate + 2 H2O + H(+)
- RibC, Riboflavin synthase (COG0307; EC 2.5.1.9): HUR95_RS12675 (WP_007504128.1, 223 aa)
  2 6,7-dimethyl-8-(1-D-ribityl)lumazine + H(+) = 5-amino-6-(D-ribitylamino)uracil + riboflavin
- RibF1, FAD synthase (COG0196; EC 2.7.7.2): HUR95_RS11625 (WP_222822591.1, 316 aa)
  FMN + ATP + H(+) = FAD + diphosphate
Not found in this genome: gch3 (COG2429), ArfB (COG1402), RibCA (COG1731), RifK (COG1339), RibL (COG0615)

Pathway or system: Riboflavin/FAD biosynthesis.
